Secologanin and strictosidine biosynthesis

Organism: Vicia faba var. faba
Source: Plant Reactome R-VFA-1119438; GO: terpenoid biosynthetic process (GO:0016114)

Inferred computationally, by protein orthology, from the curated rice pathway; names of forms and residue numbers follow that pathway's proteins.

Part of: Secondary metabolism

Steps in order:

1. Aromatic-L-amino-acid decarboxylase
Equation: L-Trp -> CO2 + tryptamine
Takes place in: cytosol
Catalyst: Homologues of Tryptophan decarboxylase (LOC_OS07G25590.1), aromatic-L-amino-acid decarboxylase activity (EC 4.1.1.28)
Where:
  L-Trp = L-tryptophan zwitterion
  Homologues of Tryptophan decarboxylase (LOC_OS07G25590.1) = any of Vfaba.Hedin2.R1.5g128280, Vfaba.Hedin2.R1.5g128360, Vfaba.Hedin2.R1.5g128320
Followed by: step 2
Leads on, in another pathway, to: tryptamine+H2O+O2->ammonia+indole acetaldehyde+H2O2 (in IAA biosynthesis I); tryptamine+O2+NADPH->N-hydroxyl-tryptamine+H2O+NADP+ (in IAA biosynthesis I)

2. Strictosidine synthase
Equation: tryptamine + secologanin -> strictosidine + H2O
Takes place in: cytosol
Catalyst: strictosidine synthase, strictosidine synthase activity (EC 3.5.99.13)
Where:
  strictosidine = 3alpha(S)-strictosidine
  strictosidine synthase = any of Homologues of strictosidine synthase (LOC_OS10G39710.1), Homologues of strictosidine synthase (LOC_OS03G53950.1), Vfaba.Hedin2.R1.1g027760, Vfaba.Hedin2.R1.1g407920, Vfaba.Hedin2.R1.5g102280
  Homologues of strictosidine synthase (LOC_OS10G39710.1) = any of Vfaba.Hedin2.R1.4g109600, Vfaba.Hedin2.R1.4g109480, Vfaba.Hedin2.R1.4g109720, Vfaba.Hedin2.R1.4g109440
  Homologues of strictosidine synthase (LOC_OS03G53950.1) = any of Vfaba.Hedin2.R1.1g059320, Vfaba.Hedin2.R1.6g013480

Participating genes (12): Vfaba.Hedin2.R1.1g027760, Vfaba.Hedin2.R1.1g059320, Vfaba.Hedin2.R1.1g407920, Vfaba.Hedin2.R1.4g109440, Vfaba.Hedin2.R1.4g109480, Vfaba.Hedin2.R1.4g109600, Vfaba.Hedin2.R1.4g109720, Vfaba.Hedin2.R1.5g102280, Vfaba.Hedin2.R1.5g128280, Vfaba.Hedin2.R1.5g128320, Vfaba.Hedin2.R1.5g128360, Vfaba.Hedin2.R1.6g013480